Pathway: Lysine degradation - Pecten maximus (king scallop)
KEGG pathway pmax00310
Organism: Pecten maximus (king scallop) (Eukaryotes > Animals > other Protostomes > Mollusks)
Projected from a reference pathway through KEGG orthologs, so not all of it need apply to this organism.
Class: Metabolism > Amino acid metabolism

Lysine degradation, lysine => saccharopine => acetoacetyl-CoA (module M00032, complete in this genome):
1. L-Lysine => N6-(L-1,3-Dicarboxypropyl)-L-lysine. N6-(L-1,3-Dicarboxypropyl)-L-lysine + NADP+ + H2O <=> L-Lysine + 2-Oxoglutarate + NADPH + H+ (R00716, EC 1.5.1.8). Catalysed by alpha-aminoadipic semialdehyde synthase: 117331930.
2. N6-(L-1,3-Dicarboxypropyl)-L-lysine <=> L-2-Aminoadipate 6-semialdehyde. N6-(L-1,3-Dicarboxypropyl)-L-lysine + NAD+ + H2O <=> L-Glutamate + L-2-Aminoadipate 6-semialdehyde + NADH + H+ (R02313, EC 1.5.1.9). Catalysed by alpha-aminoadipic semialdehyde synthase: 117331930.
3. L-2-Aminoadipate 6-semialdehyde => L-2-Aminoadipate. L-2-Aminoadipate 6-semialdehyde + NAD+ + H2O <=> L-2-Aminoadipate + NADH + H+ (R03102, EC 1.2.1.31). Catalysed by aldehyde dehydrogenase family 7 member A1: 117333852. Alternatively: L-2-Aminoadipate 6-semialdehyde + NADP+ + H2O <=> L-2-Aminoadipate + NADPH + H+ (R03103, EC 1.2.1.31). Catalysed by aldehyde dehydrogenase family 7 member A1: 117333852.
4. L-2-Aminoadipate <=> 2-Oxoadipate. L-2-Aminoadipate + 2-Oxoglutarate <=> 2-Oxoadipate + L-Glutamate (R01939, EC 2.6.1.39). Catalysed by kynurenine/2-aminoadipate aminotransferase: 117324897, 117326557.
5. 2-Oxoadipate + Enzyme N6-(lipoyl)lysine => [Dihydrolipoyllysine-residue succinyltransferase] S-glutaryldihydrolipoyllysine. 2-Oxoadipate + Enzyme N6-(lipoyl)lysine <=> [Dihydrolipoyllysine-residue succinyltransferase] S-glutaryldihydrolipoyllysine + CO2 (R01940, EC 1.2.4.-). Catalysed by 2-oxoadipate dehydrogenase E1 component: 117324447. Alternatively: 2-Oxoadipate + Thiamin diphosphate <=> 4-Carboxy-1-hydroxybutyryl-ThPP + CO2 (R13166, EC 1.2.4.-). Catalysed by 2-oxoadipate dehydrogenase E1 component: 117324447. Then: 4-Carboxy-1-hydroxybutyryl-ThPP + Enzyme N6-(lipoyl)lysine <=> [Dihydrolipoyllysine-residue succinyltransferase] S-glutaryldihydrolipoyllysine + Thiamin diphosphate (R13167, EC 1.2.4.-). Catalysed by 2-oxoadipate dehydrogenase E1 component: 117324447.
6. [Dihydrolipoyllysine-residue succinyltransferase] S-glutaryldihydrolipoyllysine => Glutaryl-CoA. Glutaryl-CoA + Enzyme N6-(dihydrolipoyl)lysine <=> CoA + [Dihydrolipoyllysine-residue succinyltransferase] S-glutaryldihydrolipoyllysine (R02571, EC 2.3.1.61). Catalysed by 2-oxoglutarate dehydrogenase E2 component (dihydrolipoamide succinyltransferase): 117322947.
  Alternative to steps 5-6: 2-Oxoadipate => Glutaryl-CoA. 2-Oxoadipate + CoA + NAD+ <=> Glutaryl-CoA + CO2 + NADH + H+ (R01933, EC 1.2.1.-). Catalysed by dihydrolipoyl dehydrogenase: 117330595; 2-oxoglutarate dehydrogenase E2 component (dihydrolipoamide succinyltransferase): 117322947; 2-oxoadipate dehydrogenase E1 component: 117324447.
7. New starting compound: Enzyme N6-(dihydrolipoyl)lysine => Enzyme N6-(lipoyl)lysine. Enzyme N6-(dihydrolipoyl)lysine + NAD+ <=> Enzyme N6-(lipoyl)lysine + NADH + H+ (R07618, EC 1.8.1.4). Catalysed by dihydrolipoyl dehydrogenase: 117330595.
8. From the product of step 6: Glutaryl-CoA => Crotonoyl-CoA. Glutaryl-CoA + Electron-transferring flavoprotein <=> Crotonoyl-CoA + Reduced electron-transferring flavoprotein + CO2 (R02488, EC 1.3.8.6). Catalysed by glutaryl-CoA dehydrogenase: 117325059.
9. Crotonoyl-CoA => (S)-3-Hydroxybutanoyl-CoA. (S)-3-Hydroxybutanoyl-CoA <=> Crotonoyl-CoA + H2O (R03026, EC 4.2.1.17). Catalysed by enoyl-CoA hydratase: 117332643; enoyl-CoA hydratase / 3-hydroxyacyl-CoA dehydrogenase / 3,2-trans-enoyl-CoA isomerase: 117343813.
10. (S)-3-Hydroxybutanoyl-CoA <=> Acetoacetyl-CoA. (S)-3-Hydroxybutanoyl-CoA + NAD+ <=> Acetoacetyl-CoA + NADH + H+ (R01975, EC 1.1.1.35). Catalysed by 3-hydroxyacyl-CoA dehydrogenase: 117331315; enoyl-CoA hydratase / 3-hydroxyacyl-CoA dehydrogenase / 3,2-trans-enoyl-CoA isomerase: 117343813.

Further reactions:
  Acetoacetyl-CoA => Acetyl-CoA. 2 Acetyl-CoA <=> CoA + Acetoacetyl-CoA (R00238, EC 2.3.1.9). Catalysed by acetyl-CoA C-acetyltransferase: 117327269, 117328023.
  L-Pipecolate => (S)-2,3,4,5-Tetrahydropyridine-2-carboxylate. L-Pipecolate + Oxygen <=> (S)-2,3,4,5-Tetrahydropyridine-2-carboxylate + Hydrogen peroxide (R02204, EC 1.5.3.7). Catalysed by sarcosine oxidase / L-pipecolate oxidase: 117332913, 117332915, 117333440, 117333756.
  Protein lysine => Procollagen 5-hydroxy-L-lysine. Protein lysine + 2-Oxoglutarate + Oxygen <=> Procollagen 5-hydroxy-L-lysine + Succinate + CO2 (R03376, EC 1.14.11.4). Catalysed by lysyl hydroxylase/galactosyltransferase/glucosyltransferase: 117344468.
  Procollagen 5-hydroxy-L-lysine => 5-(D-Galactosyloxy)-L-lysine-procollagen. UDP-alpha-D-galactose + Procollagen 5-hydroxy-L-lysine <=> UDP + 5-(D-Galactosyloxy)-L-lysine-procollagen (R03380, EC 2.4.1.50). Catalysed by collagen beta-1,O-galactosyltransferase: 117321989; lysyl hydroxylase/galactosyltransferase/glucosyltransferase: 117344468.
  Protein lysine => Protein N6-methyl-L-lysine. Protein lysine + S-Adenosyl-L-methionine <=> Protein N6-methyl-L-lysine + S-Adenosyl-L-homocysteine (R03875, EC 2.1.1.354, 2.1.1.355, 2.1.1.356, 2.1.1.357, 2.1.1.359, 2.1.1.360, 2.1.1.361, 2.1.1.367, 2.1.1.60). Catalysed by [histone H3]-lysine9 N-methyltransferase (ecotropic virus integration site 1 protein): 117344918; [histone H3]-lysine4 N-trimethyltransferase ASH1L: 117334632; [histone H3]-lysine4 N-trimethyltransferase MLL1: 117340710; [histone H3]-lysine4 N-trimethyltransferase MLL3: 117322279; [histone H3]-lysine4 N-trimethyltransferase MLL5: 117330757; [histone H3]-lysine9 N-trimethyltransferase SUV39H: 117331653; [histone H3]-lysine9 N-trimethyltransferase EHMT: 117321879; [histone H3]-lysine4 N-trimethyltransferase SETD1: 117333220; [histone H3]-lysine36 N-trimethyltransferase: 117317293; [histone H3]-lysine36 N-dimethyltransferase NSD2: 117339110; [histone H3]-lysine4/36 N-trimethyltransferase SMYD: 117317287; [histone H3]-lysine79 N-trimethyltransferase: 117325477; [histone H4]-lysine20 N-methyltransferase SETD8: 117333146; [histone H3]-lysine27 N-trimethyltransferase EZH2: 117318179; [histone H3]-lysine36 N-dimethyltransferase SETMAR: 117330568; calmodulin-lysine N-methyltransferase: 117323367; [histone H3]-lysine4 N-trimethyltransferase PRDM7/9: 117315701.
  Protein N6-methyl-L-lysine => Protein N6,N6-dimethyl-L-lysine. S-Adenosyl-L-methionine + Protein N6-methyl-L-lysine <=> S-Adenosyl-L-homocysteine + Protein N6,N6-dimethyl-L-lysine (R04866, EC 2.1.1.354, 2.1.1.355, 2.1.1.356, 2.1.1.357, 2.1.1.359, 2.1.1.360, 2.1.1.362, 2.1.1.60). Catalysed by [histone H3]-lysine4 N-trimethyltransferase ASH1L: 117334632; [histone H3]-lysine4 N-trimethyltransferase MLL1: 117340710; [histone H3]-lysine4 N-trimethyltransferase MLL3: 117322279; [histone H3]-lysine4 N-trimethyltransferase MLL5: 117330757; [histone H3]-lysine9 N-trimethyltransferase SUV39H: 117331653; [histone H3]-lysine9 N-trimethyltransferase EHMT: 117321879; [histone H3]-lysine4 N-trimethyltransferase SETD1: 117333220; [histone H3]-lysine36 N-trimethyltransferase: 117317293; [histone H3]-lysine36 N-dimethyltransferase NSD2: 117339110; [histone H3]-lysine4/36 N-trimethyltransferase SMYD: 117317287; [histone H3]-lysine79 N-trimethyltransferase: 117325477; [histone H4]-N-methyl-L-lysine20 N-methyltransferase: 117335663; [histone H3]-lysine27 N-trimethyltransferase EZH2: 117318179; [histone H3]-lysine36 N-dimethyltransferase SETMAR: 117330568; calmodulin-lysine N-methyltransferase: 117323367; [histone H3]-lysine4 N-trimethyltransferase PRDM7/9: 117315701.
  Protein N6,N6-dimethyl-L-lysine => Protein N6,N6,N6-trimethyl-L-lysine. S-Adenosyl-L-methionine + Protein N6,N6-dimethyl-L-lysine <=> S-Adenosyl-L-homocysteine + Protein N6,N6,N6-trimethyl-L-lysine (R04867, EC 2.1.1.354, 2.1.1.355, 2.1.1.356, 2.1.1.359, 2.1.1.360, 2.1.1.366, 2.1.1.60). Catalysed by [histone H3]-lysine4 N-trimethyltransferase ASH1L: 117334632; [histone H3]-lysine4 N-trimethyltransferase MLL1: 117340710; [histone H3]-lysine4 N-trimethyltransferase MLL3: 117322279; [histone H3]-lysine4 N-trimethyltransferase MLL5: 117330757; [histone H3]-lysine9 N-trimethyltransferase SUV39H: 117331653; [histone H3]-lysine9 N-trimethyltransferase EHMT: 117321879; [histone H3]-N6,N6-dimethyl-lysine9 N-methyltransferase: 117335866; [histone H3]-lysine4 N-trimethyltransferase SETD1: 117333220; [histone H3]-lysine36 N-trimethyltransferase: 117317293; [histone H3]-lysine36 N-dimethyltransferase NSD2: 117339110; [histone H3]-lysine4/36 N-trimethyltransferase SMYD: 117317287; [histone H3]-lysine79 N-trimethyltransferase: 117325477; [histone H3]-lysine27 N-trimethyltransferase EZH2: 117318179; calmodulin-lysine N-methyltransferase: 117323367; [histone H3]-lysine4 N-trimethyltransferase PRDM7/9: 117315701.
  N6,N6,N6-Trimethyl-L-lysine => (3S)-3-Hydroxy-N6,N6,N6-trimethyl-L-lysine. N6,N6,N6-Trimethyl-L-lysine + 2-Oxoglutarate + Oxygen <=> (3S)-3-Hydroxy-N6,N6,N6-trimethyl-L-lysine + Succinate + CO2 (R03451, EC 1.14.11.8). Catalysed by trimethyllysine dioxygenase: 117342502.
  4-Trimethylammoniobutanal => 4-Trimethylammoniobutanoate. 4-Trimethylammoniobutanal + NAD+ + H2O <=> 4-Trimethylammoniobutanoate + NADH + H+ (R03283, EC 1.2.1.3, 1.2.1.47). Catalysed by aldehyde dehydrogenase (NAD+): 117327235, 117334091, 117334230, 117334317, 117335473, 117342292; aldehyde dehydrogenase family 9 member A1: 117344030; aldehyde dehydrogenase family 7 member A1: 117333852.

Modules complete in this genome:
  Lysine degradation, lysine => saccharopine => acetoacetyl-CoA (M00032)
